A KEGG organism pathway
Organism: Ruditapes philippinarum (Manila clam) (Eukaryotes > Animals > other Protostomes > Mollusks)
The steps and any description are KEGG's general ones. This genome's genes are matched to them by orthology.

Genes:
* 132721998: alpha-(1,6)-fucosyltransferase-like [K00717; EC 2.4.1.68]
* 132722285: alpha-(1,6)-fucosyltransferase-like [K00717; EC 2.4.1.68]
* 132730603: alpha-(1,6)-fucosyltransferase-like [K00717; EC 2.4.1.68]
* 132735159: alpha-(1,6)-fucosyltransferase-like [K00717; EC 2.4.1.68]
* 132737266: alpha-(1,6)-fucosyltransferase-like [K00717; EC 2.4.1.68]
* 132740792: alpha-(1,6)-fucosyltransferase-like isoform X1 [K00717; EC 2.4.1.68]
* 132749934: alpha-(1,6)-fucosyltransferase-like [K00717; EC 2.4.1.68]
* 132758759: alpha-(1,6)-fucosyltransferase-like [K00717; EC 2.4.1.68]
* 132759156: alpha-(1,6)-fucosyltransferase-like [K00717; EC 2.4.1.68]
* 132713197: beta-1,4-N-acetylgalactosaminyltransferase bre-4-like [K07966; EC 2.4.1.22, 2.4.1.90, 2.4.1.38, 2.4.1.-]
* 132719020: beta-1,4-galactosyltransferase 4-like [K07966; EC 2.4.1.22, 2.4.1.90, 2.4.1.38, 2.4.1.-]
* 132731524: beta-1,4-galactosyltransferase 4-like [K07967; EC 2.4.1.22, 2.4.1.90, 2.4.1.38, 2.4.1.-]
* 132725497: beta-1,4-N-acetylgalactosaminyltransferase bre-4-like [K07968; EC 2.4.1.90, 2.4.1.38, 2.4.1.-]
* 132735778: beta-1,4-galactosyltransferase 4-like [K07968; EC 2.4.1.90, 2.4.1.38, 2.4.1.-]
* 132754194: beta-1,4-N-acetylgalactosaminyltransferase bre-4-like [K07968; EC 2.4.1.90, 2.4.1.38, 2.4.1.-]
* 132713640: uncharacterized protein LOC132713640 [K09671; EC 2.8.2.-]
* 132716511: carbohydrate sulfotransferase 6-like [K09671; EC 2.8.2.-]
* 132722941: uncharacterized protein LOC132722941 [K09671; EC 2.8.2.-]
* 132731522: beta-1,4-galactosyltransferase 4-like [K07969; EC 2.4.1.90, 2.4.1.275, 2.4.1.-]
* 132719600: carbohydrate sulfotransferase 4-like isoform X1 [K01022; EC 2.8.2.21]
* 132724916: carbohydrate sulfotransferase 1-like isoform X1 [K01022; EC 2.8.2.21]
* 132727390: carbohydrate sulfotransferase 4-like [K01022; EC 2.8.2.21]
* 132727391: carbohydrate sulfotransferase 6-like [K01022; EC 2.8.2.21]
* 132728145: carbohydrate sulfotransferase 5-like [K01022; EC 2.8.2.21]
* 132735386: carbohydrate sulfotransferase 1-like [K01022; EC 2.8.2.21]
* 132737454: carbohydrate sulfotransferase 1-like [K01022; EC 2.8.2.21]
* 132738939: carbohydrate sulfotransferase 3-like isoform X1 [K01022; EC 2.8.2.21]
* 132746100: carbohydrate sulfotransferase 1-like [K01022; EC 2.8.2.21]
* 132746681: carbohydrate sulfotransferase 1-like [K01022; EC 2.8.2.21]
* 132747435: carbohydrate sulfotransferase 1-like [K01022; EC 2.8.2.21]
* 132747448: carbohydrate sulfotransferase 1-like [K01022; EC 2.8.2.21]
* 132750798: carbohydrate sulfotransferase 1-like isoform X1 [K01022; EC 2.8.2.21]
* 132752257: carbohydrate sulfotransferase 1-like isoform X1 [K01022; EC 2.8.2.21]
* 132752885: uncharacterized protein LOC132752885 isoform X1 [K01022; EC 2.8.2.21]
* 132716263: carbohydrate sulfotransferase 4-like [K04745; EC 2.8.2.-]
* 132756910: carbohydrate sulfotransferase 4-like [K04745; EC 2.8.2.-]
* 132735207: carbohydrate sulfotransferase 1-like [K04746; EC 2.8.2.-]
* 132751906: carbohydrate sulfotransferase 1-like isoform X1 [K04746; EC 2.8.2.-]
* 132760058: carbohydrate sulfotransferase 1-like [K04746; EC 2.8.2.-]

This pathway is Glycosaminoglycan biosynthesis - keratan sulfate - Ruditapes philippinarum (Manila clam).
KEGG pathway rphi00533
Class: Metabolism > Glycan biosynthesis and metabolism
